Translation factors in Erwinia amylovora ATCC 49946

Genome GCF_000027205.1 (Gammaproteobacteria); 11 of 21 orthologous groups present.

- SUI1, Translation initiation factor 1 (eIF-1/SUI1) (COG0023): EAM_RS08965 (WP_004157728.1, 108 aa)
- TufA, Translation elongation factor EF-Tu, a GTPase (COG0050): EAM_RS01200 (WP_004154983.1, 394 aa), EAM_RS15710 (WP_004160596.1, 394 aa)
- Pth, Peptidyl-tRNA hydrolase (COG0193; EC 3.1.1.29): EAM_RS07665 (WP_004157302.1, 195 aa)
  an N-acyl-L-alpha-aminoacyl-tRNA + H2O = an N-acyl-L-amino acid + a tRNA + H(+)
- PrfA, Protein chain release factor RF1 (COG0216): EAM_RS07695 (WP_004157311.1, 360 aa)
- Efp, Translation elongation factor P (EF-P)/translation initiation factor 5A (eIF-5A) (COG0231): EAM_RS02165 (WP_004160177.1, 188 aa), EAM_RS10785 (WP_004158444.1, 190 aa)
- Tsf, Translation elongation factor EF-Ts (COG0264): EAM_RS03995 (WP_004159472.1, 283 aa)
- InfC, Translation initiation factor IF-3 (COG0290): EAM_RS18280 (WP_013036016.1, 183 aa)
- FusA, Translation elongation factor EF-G, a GTPase (COG0480): EAM_RS15715 (WP_004160597.1, 702 aa)
- InfB, Translation initiation factor IF-2, a GTPase (COG0532): EAM_RS15050 (WP_004155128.1, 896 aa)
- PrfB, Protein chain release factor PrfB (COG1186): EAM_RS04105 (WP_004159418.1, 138 aa), EAM_RS13620 (WP_013036217.1, 365 aa)
- PrfC, Peptide chain release factor RF-3 (COG4108): EAM_RS03005 (WP_004159838.1, 529 aa)
Not found in this genome: InfA (COG0361), SUI2 (COG1093), GCD2 (COG1184), eRF1 (COG1503), GCD7 (COG1601), TIF6 (COG1976), EFB1 (COG2092), SelB (COG3276), TEF1 (COG5256), GCD11 (COG5257)
